Polypeptide chain elongation in Caminicella sporogenes DSM 14501

Class: Protein biosynthesis. Proteins placed by automatic annotation (unreviewed entries).

Other members. Genes: efp (SAMN02745883_00272, A0A1M6LMY7)
